Pathway: Nitrotoluene degradation - Vibrio vulnificus 93U204
KEGG pathway vvl00633
Organism: Vibrio vulnificus 93U204 (Prokaryotes > Bacteria > other Gammaproteobacteria > Vibrio)
Derived from the reference map by orthology, which does not show that the pathway is active here.
Class: Metabolism > Xenobiotics biodegradation and metabolism

[Reactions]
* Trinitrotoluene => 4-Hydroxylamino-2,6-dinitrotoluene. Trinitrotoluene + 2 NADPH + 2 H+ <=> 4-Hydroxylamino-2,6-dinitrotoluene + 2 NADP+ + H2O (R08014, EC 1.-.-.-). Catalysed by nitroreductase / dihydropteridine reductase: VV93_v1c43580; N-ethylmaleimide reductase: VV93_v1c44710.
* Trinitrotoluene => 4-Hydroxylamino-2,6-dinitrotoluene. Trinitrotoluene + 2 NADH + 2 H+ <=> 4-Hydroxylamino-2,6-dinitrotoluene + 2 NAD+ + H2O (R08017, EC 1.-.-.-). Catalysed by nitroreductase / dihydropteridine reductase: VV93_v1c43580; N-ethylmaleimide reductase: VV93_v1c44710.
* Trinitrotoluene => 2-Hydroxylamino-4,6-dinitrotoluene. Trinitrotoluene + 2 NADH + 2 H+ <=> 2-Hydroxylamino-4,6-dinitrotoluene + 2 NAD+ + H2O (R08042, EC 1.-.-.-). Catalysed by nitroreductase / dihydropteridine reductase: VV93_v1c43580; N-ethylmaleimide reductase: VV93_v1c44710.

[Compounds on the reference map, across all species]
4-Cresol; (S)-Methylmalonate semialdehyde; 2,4-Dinitrotoluene; 2,4-Diaminotoluene; Trinitrotoluene; 4-Hydroxylamino-2,6-dinitrotoluene; 2-Hydroxylamino-4,6-dinitrotoluene; 4-Amino-2,6-dinitrotoluene; 2-Amino-4,6-dinitrotoluene; 2,4-Diamino-6-nitrotoluene; 2,6-Diamino-4-nitrotoluene; 2-Amino-4-nitrotoluene; 2,4-Diamino-6-hydroxylaminotoluene; 2,4,6-Triaminotoluene; 2,4,6-Trihydroxytoluene; 2,4-Dihydroxylamino-6-nitrotoluene; 4-Amino-2-hydroxylamino-6-nitrotoluene; 4,4',6,6'-Tetranitro-2,2'-azoxytoluene; 2,4',6,6'-Tetranitro-2',4-azoxytoluene; 2,2',6,6'-Tetranitro-4,4'-azoxytoluene; 2-Amino-5-hydroxyl-4-hydroxylamino-6-nitrotoluene; 4-Acetamido-2-amino-6-nitrotoluene; 4-Methyl-5-nitrocatechol; 2-Hydroxy-5-methylquinone; 2,4,5-Trihydroxytoluene; cis,cis-2,4-Dihydroxy-5-methyl-6-oxo-2,4-hexadienoate; 4-Amino-2-nitrotoluene

[Related pathways]
* Valine, leucine and isoleucine degradation; Toluene degradation
